A KEGG organism pathway
Organism: Leuconostoc lactis (Prokaryotes > Bacteria > Bacilli > Leuconostoc)
Genes are placed on KEGG's reference pathway by orthology. The organism may not use every step.

Reactions:
L-Selenocysteine => L-Selenocystathionine. O-Phosphorylhomoserine + L-Selenocysteine <=> L-Selenocystathionine + Orthophosphate (R04944, EC 2.5.1.48). Catalysed by cystathionine gamma-synthase: BCR17_05260.
L-Selenocystathionine => Selenohomocysteine. L-Selenocystathionine + H2O <=> Selenohomocysteine + Ammonia + Pyruvate (R04941, EC 4.4.1.13). Catalysed by cysteine-S-conjugate beta-lyase: BCR17_05265.
L-Selenomethionine => Selenomethionyl-tRNA(Met). ATP + L-Selenomethionine + tRNA(Met) <=> AMP + Diphosphate + Selenomethionyl-tRNA(Met) (R04773, EC 6.1.1.10). Catalysed by methionyl-tRNA synthetase: BCR17_02650.
L-Selenocysteine => L-Selenocystathionine. O-Succinyl-L-homoserine + L-Selenocysteine <=> L-Selenocystathionine + Succinate (R04946, EC 2.5.1.48). Catalysed by cystathionine gamma-synthase: BCR17_05260.
Selenite => Hydrogen selenide. Hydrogen selenide + 3 NADP+ + 3 H2O <=> Selenite + 3 NADPH + 5 H+ (R03596, EC 1.8.1.9). Catalysed by thioredoxin reductase (NADPH): BCR17_06370, BCR17_08580.
Methylselenic acid => Methaneselenol. 2 NADPH + 2 H+ + Methylselenic acid <=> 2 NADP+ + 2 H2O + Methaneselenol (R09372, EC 1.8.1.9). Catalysed by thioredoxin reductase (NADPH): BCR17_06370, BCR17_08580.

The pathway described above: Selenocompound metabolism - Leuconostoc lactis
KEGG pathway llf00450
Class: Metabolism > Metabolism of other amino acids
